(R)-mevalonate degradation in Siculibacillus lacustris

Class: Metabolic intermediate metabolism. Proteins placed by automatic annotation (unreviewed entries).

Sub-pathway: (S)-3-hydroxy-3-methylglutaryl-CoA from (R)-mevalonate
Step 1 of 1: hydroxymethylglutaryl-CoA reductase (EC 1.1.1.88). Genes: EYW49_13230 (A0A4Q9VPN6)
  (R)-mevalonate + 2 NAD(+) + CoA = (3S)-3-hydroxy-3-methylglutaryl-CoA + 2 NADH + 2 H(+) [RHEA:14833]
